# RNA processing > RNA surveillance > non-canonical RNA decapping and decay > decapping nuclease (DXO1)

Organism: Gossypium hirsutum
Source: MapMan bin assignment (PLAZA 5.0)

Genes assigned to this bin (3):
- Gohir.A08G083762
- Gohir.A08G162300
- Gohir.D08G182300

Identifier: 16.4.3.1
Parent bin: RNA processing > RNA surveillance > non-canonical RNA decapping and decay
